Lipid IV(A) biosynthesis in Gemmata obscuriglobus

Class: Glycolipid biosynthesis. Proteins placed by automatic annotation (unreviewed entries).

Sub-pathway: lipid IV(A) from (3R)-3-hydroxytetradecanoyl-[acyl-carrier-protein] and UDP-N-acetyl-alpha-D-glucosamine
Step 2 of 6: UDP-3-O-acyl-N-acetylglucosamine deacetylase (EC 3.5.1.108). Genes: C1280_09895 (A0A2Z3HK40)
  a UDP-3-O-[(3R)-3-hydroxyacyl]-N-acetyl-alpha-D-glucosamine + H2O = a UDP-3-O-[(3R)-3-hydroxyacyl]-alpha-D-glucosamine + acetate [RHEA:67816]
Step 6 of 6: tetraacyldisaccharide 4'-kinase (EC 2.7.1.130). Genes: lpxK (C1280_11305, A0A2Z3GZR0)
  a lipid A disaccharide + ATP = a lipid IVA + ADP + H(+) [RHEA:67840]
